Glycosylphosphatidylinositol-anchor biosynthesis in Babesia bigemina

Class: Glycolipid biosynthesis. Proteins placed by automatic annotation (unreviewed entries).

Other members. Genes: BBBOND_0109810 (A0A061D230), BBBOND_0200330 (A0A061D295), BBBOND_0301320 (A0A061D6Q1), BBBOND_0100890 (A0A061D7R7), BBBOND_0307000 (A0A061D813), BBBOND_0307020 (A0A061D8H3), BBBOND_0400730 (A0A061DA34), BBBOND_0307030 (A0A061DCP4), BBBOND_0306990 (A0A061DE40)
